One subsystem of EMBL GEMs Mycoplasma genitalium G37 G 37, a genome-scale metabolic model of Mycoplasma genitalium G37 G 37: 7 reactions.
The model file names no subsystems; reactions are grouped by the subsystem or pathway that their identifiers have in BiGG, VMH, KEGG or MetaCyc, so a group may be only a fragment of its pathway.

reaction | equation | compartment | EC | gene rule | PMID
Iron (III) transport via diffusion (extracellular to periplasm) | Fe3+ [extracellular space] <-> Fe3+ [periplasm] | several | - | - | -
Glycerol-3-phosphate transport via diffusion (extracellular to periplasm) | Glycerol 3-phosphate [extracellular space] <-> Glycerol 3-phosphate [periplasm] | several | - | - | -
H2O transport via diffusion (extracellular to periplasm) | H2O [extracellular space] <-> H2O [periplasm] | several | - | none (spontaneous) | -
L-histidine transport via diffusion (extracellular to periplasm) | L-Histidine [extracellular space] <-> L-Histidine [periplasm] | several | - | - | -
L-methionine transport via diffusion (extracellular to periplasm) | L-Methionine [extracellular space] <-> L-Methionine [periplasm] | several | - | - | -
Magnesium (Mg+2) transport via diffusion (extracellular to periplasm) | Magnesium [extracellular space] <-> Magnesium [periplasm] | several | - | - | -
Ammonia transport via diffusion (extracellular to periplasm) | Ammonium [extracellular space] <-> Ammonium [periplasm] | several | - | none (spontaneous) | -

Subsystem: Transport, Outer Membrane Porin